Proline biosynthesis in Parazoarcus communis TSPY31

Genome GCF_003111645.1 (Betaproteobacteria); 4 of 4 orthologous groups present.

- ProB, Glutamate 5-kinase (COG0263; EC 2.7.2.11): CEW83_RS10325 (WP_108949264.1, 371 aa)
- ProA, Gamma-glutamyl phosphate reductase (COG0014; EC 1.2.1.41): CEW83_RS20300 (WP_108950982.1, 425 aa)
- ProC, Pyrroline-5-carboxylate reductase (COG0345; EC 1.5.1.2): CEW83_RS13350 (WP_108949785.1, 274 aa)
- OCDMu, Ornithine cyclodeaminase (COG2423; EC 4.3.1.12): CEW83_RS01850 (WP_108947830.1, 329 aa)
